# Biosynthesis of siderophore group nonribosomal peptides - Rhodococcus triatomae
KEGG pathway rtm01053
Organism: Rhodococcus triatomae (Prokaryotes > Bacteria > Actinomycetota > Rhodococcus)
Genes are placed on KEGG's reference pathway by orthology. The organism may not use every step.
Class: Metabolism > Metabolism of terpenoids and polyketides

[Reactions]
  Chorismate <=> Isochorismate (R01717, EC 5.4.4.2). Catalysed by isochorismate synthase: G4H71_12085.
  (2S,3S)-2,3-Dihydro-2,3-dihydroxybenzoate => 2,3-Dihydroxybenzoate. (2S,3S)-2,3-Dihydro-2,3-dihydroxybenzoate + NAD+ <=> 2,3-Dihydroxybenzoate + NADH + H+ (R01505, EC 1.3.1.28). Catalysed by 2,3-dihydro-2,3-dihydroxybenzoate dehydrogenase: G4H71_04200.
  2,3-Dihydroxybenzoate => Enterochelin. 6 ATP + 3 2,3-Dihydroxybenzoate + 3 L-Serine <=> Enterochelin + 6 AMP + 6 Diphosphate (R07644, EC 6.3.2.14). Catalysed by enterobactin synthetase component D / holo-[acyl-carrier protein] synthase: G4H71_19450; 2,3-dihydroxybenzoate---[aryl-carrier protein] ligase: G4H71_04205.

[Other genes on the map]
  /: holo-[acyl-carrier protein] synthase [EC:6.3.2.14 2.7.8.7]
